# Cytoskeleton organisation > microtubular network > Kinesin microtubule-based motor protein activities

Organism: Carpinus fangiana
Source: MapMan bin assignment (PLAZA 5.0)

Cytoskeleton organisation > microtubular network > Kinesin microtubule-based motor protein activities > motor protein (Kinesin-1) (1):
- Cfa006545

Cytoskeleton organisation > microtubular network > Kinesin microtubule-based motor protein activities > motor protein (Kinesin-12) (3):
- Cfa020238
- Cfa010218
- Cfa008671

Cytoskeleton organisation > microtubular network > Kinesin microtubule-based motor protein activities > motor protein (Kinesin-13) (3):
Cfa002081 Cfa003258 Cfa015394

Cytoskeleton organisation > microtubular network > Kinesin microtubule-based motor protein activities > motor protein (Kinesin-14) (14):
- Cfa005863
- Cfa006483
- Cfa006675
- Cfa006861
- Cfa006890
- Cfa006990
- Cfa009525
- Cfa012227
- Cfa013813
- Cfa016410
- Cfa019444
- Cfa019777
- Cfa020436
- Cfa021900

Cytoskeleton organisation > microtubular network > Kinesin microtubule-based motor protein activities > motor protein (Kinesin-U) (3):
Cfa001680 Cfa001705 Cfa012039

Cytoskeleton organisation > microtubular network > Kinesin microtubule-based motor protein activities > motor protein (Kinesin-4) (3):
Cfa004045, Cfa009958, Cfa013795

Cytoskeleton organisation > microtubular network > Kinesin microtubule-based motor protein activities > motor protein (Kinesin-5) (4):
Cfa011412, Cfa016630, Cfa017438, Cfa027246

Cytoskeleton organisation > microtubular network > Kinesin microtubule-based motor protein activities > motor protein (Kinesin-7) (9):
- Cfa002938
- Cfa005076
- Cfa006951
- Cfa013743
- Cfa013907
- Cfa018571
- Cfa019737
- Cfa020015
- Cfa020140

Cytoskeleton organisation > microtubular network > Kinesin microtubule-based motor protein activities > motor protein (Kinesin-8) (2):
- Cfa006811
- Cfa019841

Cytoskeleton organisation > microtubular network > Kinesin microtubule-based motor protein activities > motor protein (Kinesin-10) (2):
Cfa017381 Cfa014741

Identifier: 20.1.3
Parent bin: Cytoskeleton organisation > microtubular network
Child terms with annotated genes: Cytoskeleton organisation > microtubular network > Kinesin microtubule-based motor protein activities > motor protein (Kinesin-1) (1); Cytoskeleton organisation > microtubular network > Kinesin microtubule-based motor protein activities > motor protein (Kinesin-12) (3); Cytoskeleton organisation > microtubular network > Kinesin microtubule-based motor protein activities > motor protein (Kinesin-13) (3); Cytoskeleton organisation > microtubular network > Kinesin microtubule-based motor protein activities > motor protein (Kinesin-14) (14); Cytoskeleton organisation > microtubular network > Kinesin microtubule-based motor protein activities > motor protein (Kinesin-U) (3); Cytoskeleton organisation > microtubular network > Kinesin microtubule-based motor protein activities > motor protein (Kinesin-4) (3); Cytoskeleton organisation > microtubular network > Kinesin microtubule-based motor protein activities > motor protein (Kinesin-5) (4); Cytoskeleton organisation > microtubular network > Kinesin microtubule-based motor protein activities > motor protein (Kinesin-7) (9); Cytoskeleton organisation > microtubular network > Kinesin microtubule-based motor protein activities > motor protein (Kinesin-8) (2); Cytoskeleton organisation > microtubular network > Kinesin microtubule-based motor protein activities > motor protein (Kinesin-10) (2)
